Riboflavin metabolism in Aliivibrio sp.
Subsystem of Aliivibrio_sp__A20_bc64__testmultiplegenomes_RAST_fbamodel_SEED_model (TheMEMOLab/SalmonMicrobialGenomeAtlas_SMGA), a genome-scale metabolic model of Aliivibrio sp.. It holds 9 reactions and 9 genes.
The model file names no subsystems; reactions are grouped by the subsystem or pathway that their identifiers have in BiGG, VMH, KEGG or MetaCyc, so a group may be only a fragment of its pathway.

- D-Ribulose5-phosphate -> Formate + H+ + 3-4-dihydroxy-2-butanone4-phosphate in the cytosol_0. D ribulose 5 phosphate formate lyase L 3 4 dihydroxybutan 2 one 4 phosphate forming (EC 4.1.99.12), encoded by Aliivibrio_sp._A20_bc64__testmultiplegenomes.RAST.CDS.14 or Aliivibrio_sp._A20_bc64__testmultiplegenomes.RAST.CDS.15.
- 4--1-D-Ribitylamino-5-aminouracil + 3-4-dihydroxy-2-butanone4-phosphate -> 2 H2O + Phosphate + H+ + 6-7-Dimethyl-8--1-D-ribityllumazine in the cytosol_0. 5 amino 6 D ribitylaminouracil butanedionetransferase (EC 2.5.1.78), encoded by Aliivibrio_sp._A20_bc64__testmultiplegenomes.RAST.CDS.13.
- H+ + 2 6-7-Dimethyl-8--1-D-ribityllumazine -> Riboflavin + 4--1-D-Ribitylamino-5-aminouracil in the cytosol_0. 6 7 Dimethyl 8 1 D ribityllumazine 6 7 dimethyl 8 1 D ribityllumazine 2 3 butanediyltransferase (EC 2.5.1.9), encoded by Aliivibrio_sp._A20_bc64__testmultiplegenomes.RAST.CDS.1928 or Aliivibrio_sp._A20_bc64__testmultiplegenomes.RAST.CDS.16.
- ATP + Riboflavin <-> ADP + FMN + H+ in the cytosol_0. ATP:riboflavin 5'-phosphotransferase (EC 2.7.1.26), encoded by Aliivibrio_sp._A20_bc64__testmultiplegenomes.RAST.CDS.268.
- ATP + FMN -> PPi + FAD in the cytosol_0. ATP:FMN adenylyltransferase (EC 2.7.7.2), encoded by Aliivibrio_sp._A20_bc64__testmultiplegenomes.RAST.CDS.268.
- 3 H2O + GTP -> PPi + Formate + 3 H+ + 2,5-Diamino-6-(5'-phosphoribosylamino)-4-pyrimidineone in the cytosol_0. GTP 7 8 8 9 dihydrolase diphosphate forming (EC 3.5.4.25), encoded by Aliivibrio_sp._A20_bc64__testmultiplegenomes.RAST.CDS.14 or Aliivibrio_sp._A20_bc64__testmultiplegenomes.RAST.CDS.15 or Aliivibrio_sp._A20_bc64__testmultiplegenomes.RAST.CDS.2218.
- H2O + H+ + 2,5-Diamino-6-(5'-phosphoribosylamino)-4-pyrimidineone -> NH3 + 5-Amino-6--5-phosphoribosylaminouracil in the cytosol_0. 2 5 Diamino 6 hydroxy 4 5 phosphoribosylamino pyrimidine 2 aminohydrolase (EC 3.5.4.26), encoded by Aliivibrio_sp._A20_bc64__testmultiplegenomes.RAST.CDS.17 or Aliivibrio_sp._A20_bc64__testmultiplegenomes.RAST.CDS.18.
- NADP + 5-Amino-6--5-phosphoribitylaminouracil <-> NADPH + H+ + 5-Amino-6--5-phosphoribosylaminouracil in the cytosol_0. 5-amino-6-(5-phosphoribitylamino)uracil:NADP+ 1'-oxidoreductase (EC 1.1.1.193), encoded by Aliivibrio_sp._A20_bc64__testmultiplegenomes.RAST.CDS.17 or Aliivibrio_sp._A20_bc64__testmultiplegenomes.RAST.CDS.18.
- H2O + H+ + 2,5-diamino-6-ribitylamino-4(3H)-pyrimidinone 5'-phosphate -> NH3 + 5-Amino-6--5-phosphoribitylaminouracil in the cytosol_0. 2,5-diamino-6-ribitylamino-4(3H)-pyrimidinone 5'-phosphate deaminase (EC 3.5.4.-), encoded by Aliivibrio_sp._A20_bc64__testmultiplegenomes.RAST.CDS.17 or Aliivibrio_sp._A20_bc64__testmultiplegenomes.RAST.CDS.18.